L-phenylalanine biosynthesis in Rufibacter latericius

Class: Amino-acid biosynthesis. Proteins placed by automatic annotation (unreviewed entries).

Sub-pathway: phenylpyruvate from prephenate
Step 1 of 1: prephenate dehydratase (EC 4.2.1.51). Genes: EFB08_04105 (A0A3M9MY73)
  prephenate + H(+) = 3-phenylpyruvate + CO2 + H2O [RHEA:21648]
